Target: Actl6a
Organism: Mus musculus (translated from human by orthology)
Identifier: Q9Z2N8
Protein name: Actin-like protein 6A

Regulation collected from pathway and interaction resources:
1. Atr acts on Actl6a [SPIKE; PMID 17478428]
2. Cdk9 (Cyclin-dependent kinase 9) activates Actl6a [SIGNOR; PMID 21699904]
3. Map3k8 (Mitogen-activated protein kinase kinase kinase 8) acts on Actl6a [PhosphoPoint, SPIKE; PMID 17145710]
4. Binding partners, no direction known: Arhgdia [HPRD, SPIKE; PMID 16169070]; Dmap1 [HINT, InnateDB, SPIKE; PMID 12963728, 33961781, 38331872, 14966270, 17145710]; Ewsr1 [HPRD, SPIKE; PMID 16189514, 16713569]; Ing3 [InnateDB, SPIKE; PMID 14966270, 17145710]; Ino80e [HINT, SPIKE; PMID 16230350, 18922472, 21303910, 17145710]; Kat5 [InnateDB, SPIKE; PMID 14966270, 17145710]; Morf4l1 [InnateDB, SPIKE; PMID 14966270, 17145710]; Mrgbp [HINT, HPRD, SPIKE; PMID 12963728, 15647280, 16230350, 17145710]; Rela [CancerCellMap, HPRD; PMID 14743216]; Relb [NetPath, SPIKE, Wang; PMID 14743216, 17145710]; Ruvbl1 [HINT, HPRD, SPIKE; PMID 12963728, 16230350, 33961781, 35271311, 11839798, 17145710]; Ruvbl2 [HINT, SPIKE; PMID 12963728, 16230350, 18026119, 33961781, 35271311, 17145710]; Smarca4 [HINT, HPRD, SPIKE; PMID 15985610, 32001526, 35271311, 35477757, 36496390, 9845365, 17145710]; Smarcc1 [HINT, SPIKE; PMID 24421395, 35271311, 17145710]; Smarcd1 [HINT, SPIKE; PMID 33961781, 34591612, 35271311, 17145710]; Yy1 [HINT, IntAct; PMID 18026119, 35271311]; Znhit1 [HINT, SPIKE; PMID 15647280, 16230350, 33961781, 17145710]